Organism: Burkholderia multivorans ATCC 17616. Proteins placed by automatic annotation (unreviewed entries).

Sub-pathway: N(1)-(5-phospho-D-ribosyl)glycinamide from 5-phospho-alpha-D-ribose 1-diphosphate
Step 1 of 2: amidophosphoribosyltransferase (EC 2.4.2.14). Genes: purF (BMULJ_03896, A0A0H3KQ57)
  5-phospho-beta-D-ribosylamine + L-glutamate + diphosphate = 5-phospho-alpha-D-ribose 1-diphosphate + L-glutamine + H2O [RHEA:14905]
Step 2 of 2: phosphoribosylamine--glycine ligase (EC 6.3.4.13). Genes: purD (BMULJ_02281, A0A0H3KQ70)
  5-phospho-beta-D-ribosylamine + glycine + ATP = N(1)-(5-phospho-beta-D-ribosyl)glycinamide + ADP + phosphate + H(+) [RHEA:17453]

Sub-pathway: N(2)-formyl-N(1)-(5-phospho-D-ribosyl)glycinamide from N(1)-(5-phospho-D-ribosyl)glycinamide (10-formyl THF route)
Step 1 of 1: phosphoribosylglycinamide formyltransferase 1 (EC 2.1.2.2). Genes: purN (BMULJ_02475, A0A0H3KLK1)
  N(1)-(5-phospho-beta-D-ribosyl)glycinamide + (6R)-10-formyltetrahydrofolate = N(2)-formyl-N(1)-(5-phospho-beta-D-ribosyl)glycinamide + (6S)-5,6,7,8-tetrahydrofolate + H(+) [RHEA:15053]

Sub-pathway: N(2)-formyl-N(1)-(5-phospho-D-ribosyl)glycinamide from N(1)-(5-phospho-D-ribosyl)glycinamide (formate route)
Step 1 of 1: phosphoribosylglycinamide formyltransferase 2 (EC 6.3.1.21). Genes: purT (BMULJ_02306, A0A0H3KL39)
  N(1)-(5-phospho-beta-D-ribosyl)glycinamide + formate + ATP = N(2)-formyl-N(1)-(5-phospho-beta-D-ribosyl)glycinamide + ADP + phosphate + H(+) [RHEA:24829]

Sub-pathway: 5-amino-1-(5-phospho-D-ribosyl)imidazole from N(2)-formyl-N(1)-(5-phospho-D-ribosyl)glycinamide
Step 1 of 2: phosphoribosylformylglycinamidine synthase (EC 6.3.5.3). Genes: purL (BMULJ_01883, A0A0H3KFG9)
  N(2)-formyl-N(1)-(5-phospho-beta-D-ribosyl)glycinamide + L-glutamine + ATP + H2O = 2-formamido-N(1)-(5-O-phospho-beta-D-ribosyl)acetamidine + L-glutamate + ADP + phosphate + H(+) [RHEA:17129]

Sub-pathway: 5-amino-1-(5-phospho-D-ribosyl)imidazole-4-carboxylate from 5-amino-1-(5-phospho-D-ribosyl)imidazole (N5-CAIR route)
Step 1 of 2: 5-(carboxyamino)imidazole ribonucleotide synthase (EC 6.3.4.18). Genes: purK (BMULJ_02585, A0A0H3KLT8)
  5-amino-1-(5-phospho-beta-D-ribosyl)imidazole + hydrogencarbonate + ATP = 5-carboxyamino-1-(5-phospho-D-ribosyl)imidazole + ADP + phosphate + 2 H(+) [RHEA:19317]
Step 2 of 2: 5-(carboxyamino)imidazole ribonucleotide mutase (EC 5.4.99.18). Genes: purE (BMULJ_02586, A0A0H3KHL1)
  5-carboxyamino-1-(5-phospho-D-ribosyl)imidazole + H(+) = 5-amino-1-(5-phospho-D-ribosyl)imidazole-4-carboxylate [RHEA:13193]

Sub-pathway: 5-amino-1-(5-phospho-D-ribosyl)imidazole-4-carboxamide from 5-amino-1-(5-phospho-D-ribosyl)imidazole-4-carboxylate
Step 1 of 2: phosphoribosylaminoimidazolesuccinocarboxamide synthase (EC 6.3.2.6). Genes: purC (BMULJ_02587, A0A0H3KR09)
  5-amino-1-(5-phospho-D-ribosyl)imidazole-4-carboxylate + L-aspartate + ATP = (2S)-2-[5-amino-1-(5-phospho-beta-D-ribosyl)imidazole-4-carboxamido]succinate + ADP + phosphate + 2 H(+) [RHEA:22628]
Step 2 of 2: adenylosuccinate lyase (EC 4.3.2.2). Genes: purB (BMULJ_00520, A0A0H3KBX6)
  N(6)-(1,2-dicarboxyethyl)-AMP = fumarate + AMP [RHEA:16853]
  (2S)-2-[5-amino-1-(5-phospho-beta-D-ribosyl)imidazole-4-carboxamido]succinate = 5-amino-1-(5-phospho-beta-D-ribosyl)imidazole-4-carboxamide + fumarate [RHEA:23920]

Sub-pathway: formate from 10-formyl-5,6,7,8-tetrahydrofolate
Step 1 of 1: formyltetrahydrofolate deformylase (EC 3.5.1.10). Genes: purU (BMULJ_02725, A0A0H3KHL4), purU (BMULJ_04952, A0A0H3KT53)
  (6R)-10-formyltetrahydrofolate + H2O = (6S)-5,6,7,8-tetrahydrofolate + formate + H(+) [RHEA:19833]

Pathway: IMP biosynthesis via de novo pathway (purine metabolism) in Burkholderia multivorans ATCC 17616.
